# Amino sugar and nucleotide sugar metabolism - Rhodococcus globerulus
KEGG pathway rgo00520
Organism: Rhodococcus globerulus (Prokaryotes > Bacteria > Actinomycetota > Rhodococcus)
Derived from the reference map by orthology, which does not show that the pathway is active here.
Class: Metabolism > Glycan biosynthesis and metabolism

## UDP-MurNAc biosynthesis, Fru-6P => UDP-MurNAc (module M00995, complete in this genome)
(1) D-Fructose 6-phosphate => D-Glucosamine 6-phosphate. L-Glutamine + D-Fructose 6-phosphate <=> L-Glutamate + D-Glucosamine 6-phosphate (R00768, EC 2.6.1.16). Catalysed by glutamine---fructose-6-phosphate transaminase (isomerizing): glmS (KYT97_09050), glmS (KYT97_24020).
(2) D-Glucosamine 6-phosphate <=> alpha-D-Glucosamine 1-phosphate. alpha-D-Glucosamine 1-phosphate <=> D-Glucosamine 6-phosphate (R02060, EC 5.4.2.10). Catalysed by phosphoglucosamine mutase: glmM (KYT97_09075).
(3) alpha-D-Glucosamine 1-phosphate => N-Acetyl-alpha-D-glucosamine 1-phosphate. Acetyl-CoA + alpha-D-Glucosamine 1-phosphate <=> CoA + N-Acetyl-alpha-D-glucosamine 1-phosphate (R05332, EC 2.3.1.157). Catalysed by bifunctional UDP-N-acetylglucosamine pyrophosphorylase / glucosamine-1-phosphate N-acetyltransferase: glmU (KYT97_28795).
(4) N-Acetyl-alpha-D-glucosamine 1-phosphate => UDP-N-acetyl-alpha-D-glucosamine. UTP + N-Acetyl-alpha-D-glucosamine 1-phosphate <=> Diphosphate + UDP-N-acetyl-alpha-D-glucosamine (R00416, EC 2.7.7.23). Catalysed by bifunctional UDP-N-acetylglucosamine pyrophosphorylase / glucosamine-1-phosphate N-acetyltransferase: glmU.
(5) UDP-N-acetyl-alpha-D-glucosamine => UDP-N-acetyl-3-(1-carboxyvinyl)-D-glucosamine. Phosphoenolpyruvate + UDP-N-acetyl-alpha-D-glucosamine <=> UDP-N-acetyl-3-(1-carboxyvinyl)-D-glucosamine + Orthophosphate (R00660, EC 2.5.1.7). Catalysed by UDP-N-acetylglucosamine 1-carboxyvinyltransferase: murA (KYT97_26695).
(6) UDP-N-acetyl-3-(1-carboxyvinyl)-D-glucosamine => UDP-N-acetylmuramate. UDP-N-acetylmuramate + NAD+ <=> UDP-N-acetyl-3-(1-carboxyvinyl)-D-glucosamine + NADH + H+ (R03191, EC 1.3.1.98). Catalysed by UDP-N-acetylmuramate dehydrogenase: KYT97_10610. Alternatively: UDP-N-acetylmuramate + NADP+ <=> UDP-N-acetyl-3-(1-carboxyvinyl)-D-glucosamine + NADPH + H+ (R03192, EC 1.3.1.98). Catalysed by UDP-N-acetylmuramate dehydrogenase: KYT97_10610.

## UDP-Glc biosynthesis, Glc => UDP-Glc (module M00549, complete in this genome)
(1) alpha-D-Glucose => alpha-D-Glucose 6-phosphate. ATP + alpha-D-Glucose <=> ADP + alpha-D-Glucose 6-phosphate (R01786, EC 2.7.1.2). Catalysed by glucokinase: KYT97_06605, KYT97_13460, KYT97_24440. Alternatively: Polyphosphate + alpha-D-Glucose <=> Polyphosphate + alpha-D-Glucose 6-phosphate (R02189, EC 2.7.1.63). Catalysed by polyphosphate glucokinase: KYT97_01635.
(2) alpha-D-Glucose 6-phosphate <=> D-Glucose 1-phosphate. D-Glucose 1-phosphate <=> alpha-D-Glucose 6-phosphate (R00959, EC 5.4.2.2). Catalysed by phosphoglucomutase: pgm (KYT97_07230).
(3) D-Glucose 1-phosphate <=> UDP-glucose. UTP + D-Glucose 1-phosphate <=> Diphosphate + UDP-glucose (R00289, EC 2.7.7.9). Catalysed by UTP--glucose-1-phosphate uridylyltransferase: KYT97_12000, KYT97_29150.

## GDP-Man biosynthesis, Fru-6P => GDP-Man (module M01000, complete in this genome)
(1) D-Fructose 6-phosphate <=> D-Mannose 6-phosphate. D-Mannose 6-phosphate <=> D-Fructose 6-phosphate (R00772, EC 5.3.1.8). Catalysed by mannose-6-phosphate isomerase: manA (KYT97_07765), KYT97_12050.
(2) D-Mannose 6-phosphate <=> D-Mannose 1-phosphate (R01818, EC 5.4.2.8). Catalysed by phosphomannomutase: KYT97_07775, KYT97_08170.
(3) D-Mannose 1-phosphate <=> GDP-mannose. GTP + D-Mannose 1-phosphate <=> Diphosphate + GDP-mannose (R00885, EC 2.7.7.13). Catalysed by mannose-1-phosphate guanylyltransferase: KYT97_07815.

## UDP-Gal biosynthesis, Gal => UDP-Gal (module M00554, complete in this genome)
(1) alpha-D-Galactose => alpha-D-Galactose 1-phosphate. ATP + alpha-D-Galactose <=> ADP + alpha-D-Galactose 1-phosphate (R01092, EC 2.7.1.6). Catalysed by galactokinase: galK (KYT97_17625).
(2) alpha-D-Galactose 1-phosphate <=> UDP-alpha-D-galactose. UDP-glucose + alpha-D-Galactose 1-phosphate <=> D-Glucose 1-phosphate + UDP-alpha-D-galactose (R00955, EC 2.7.7.12). Catalysed by UDPglucose--hexose-1-phosphate uridylyltransferase: galT (KYT97_17620).

## UDP-Galf biosynthesis, UDP-Glc => UDP-Galf (module M01004, complete in this genome)
(1) UDP-glucose <=> UDP-alpha-D-galactose (R00291, EC 5.1.3.2). Catalysed by UDP-glucose 4-epimerase: galE (KYT97_01555), KYT97_05145, KYT97_10430, KYT97_12970.
(2) UDP-alpha-D-galactose <=> UDP-alpha-D-galactofuranose (R00505, EC 5.4.99.9). Catalysed by UDP-galactopyranose mutase: glf (KYT97_20660).

## Further reactions
- UDP-glucose => UDP-glucuronate. UDP-glucose + H2O + 2 NAD+ <=> UDP-glucuronate + 2 NADH + 2 H+ (R00286, EC 1.1.1.22). Catalysed by UDPglucose 6-dehydrogenase: KYT97_11915, KYT97_11980.
- D-Glucosamine 6-phosphate => D-Fructose 6-phosphate. D-Glucosamine 6-phosphate + H2O <=> D-Fructose 6-phosphate + Ammonia (R00765, EC 3.5.99.6). Catalysed by glucosamine-6-phosphate deaminase: nagB (KYT97_24460), nagB (KYT97_26965).
- N-Acetyl-D-mannosamine 6-phosphate <=> N-Acetyl-D-glucosamine 6-phosphate. N-Acetyl-D-glucosamine 6-phosphate <=> N-Acetyl-D-mannosamine 6-phosphate (R02087, EC 5.1.3.9). Catalysed by N-acylglucosamine-6-phosphate 2-epimerase: KYT97_24445.
- N-Acetyl-D-glucosamine 6-phosphate => D-Glucosamine 6-phosphate. N-Acetyl-D-glucosamine 6-phosphate + H2O <=> D-Glucosamine 6-phosphate + Acetate (R02059, EC 3.5.1.25). Catalysed by N-acetylglucosamine-6-phosphate deacetylase: KYT97_24455, KYT97_26970.
- N-Acetyl-D-glucosamine => N-Acetyl-D-glucosamine 6-phosphate. Protein N(pi)-phospho-L-histidine + N-Acetyl-D-glucosamine <=> Protein histidine + N-Acetyl-D-glucosamine 6-phosphate (R05199, EC 2.7.1.193). Catalysed by sugar PTS system EIIA component: KYT97_26990; N-acetylglucosamine PTS system EIICBA or EIICB component: KYT97_26980.
- Chitobiose => N-Acetyl-D-glucosamine. Chitobiose + H2O <=> 2 N-Acetyl-D-glucosamine (R00022, EC 3.2.1.52). Catalysed by beta-N-acetylhexosaminidase: KYT97_13405, KYT97_24090.
- N-Acetylmuramate => N-Acetylmuramic acid 6-phosphate. N-Acetylmuramate + Protein N(pi)-phospho-L-histidine <=> N-Acetylmuramic acid 6-phosphate + Protein histidine (R08559, EC 2.7.1.192). Catalysed by sugar PTS system EIIA component: KYT97_26990.
- alpha-D-Glucose 6-phosphate <=> beta-D-Fructose 6-phosphate (R02740, EC 5.3.1.9). Catalysed by glucose-6-phosphate isomerase: pgi (KYT97_29375).
- alpha-D-Glucose 6-phosphate <=> D-Fructose 6-phosphate (R13199, EC 5.3.1.9). Catalysed by glucose-6-phosphate isomerase: pgi.
- D-Glucose 1-phosphate <=> ADP-glucose. ATP + D-Glucose 1-phosphate <=> Diphosphate + ADP-glucose (R00948, EC 2.7.7.27). Catalysed by glucose-1-phosphate adenylyltransferase: glgC (KYT97_27930).
- D-Glucose 1-phosphate => dTDP-glucose. dTTP + D-Glucose 1-phosphate <=> Diphosphate + dTDP-glucose (R02328, EC 2.7.7.24). Catalysed by glucose-1-phosphate thymidylyltransferase: rfbA (KYT97_11950), rfbA (KYT97_20810).
- UDP-glucose => UDP-6-sulfoquinovose. UDP-glucose + Sulfite <=> UDP-6-sulfoquinovose + H2O (R05775, EC 3.13.1.1). Catalysed by UDP-sulfoquinovose synthase: KYT97_08620.
- UDP-L-arabinose <=> UDP-L-arabinofuranose (R09009, EC 5.4.99.9). Catalysed by UDP-galactopyranose mutase: glf.
- D-Fructose => D-Fructose 6-phosphate. ATP + D-Fructose <=> ADP + D-Fructose 6-phosphate (R00760, EC 2.7.1.4). Catalysed by fructokinase: KYT97_25515.
- D-Glucose => alpha-D-Glucose 6-phosphate. Protein N(pi)-phospho-L-histidine + D-Glucose <=> Protein histidine + alpha-D-Glucose 6-phosphate (R02738, EC 2.7.1.199). Catalysed by sugar PTS system EIIA component: KYT97_26990.

## Modules complete in this genome
- UDP-Glc biosynthesis, Glc => UDP-Glc (M00549)
- UDP-Gal biosynthesis, Gal => UDP-Gal (M00554)
- UDP-GlcNAc biosynthesis, prokaryotes, Fru-6P => UDP-GlcNAc (M00909)
- UDP-MurNAc biosynthesis, Fru-6P => UDP-MurNAc (M00995)
- UDP-Galf biosynthesis, UDP-Glc => UDP-Galf (M01004)
- GDP-Man biosynthesis, Fru-6P => GDP-Man (M01000)
